Sulfur relay system - Xanthomonas dyei
KEGG pathway xdy04122
Organism: Xanthomonas dyei (Prokaryotes > Bacteria > other Gammaproteobacteria > Xanthomonas)
Derived from the reference map by orthology, which does not show that the pathway is active here.
Class: Genetic Information Processing > Folding, sorting and degradation

[Interactions and regulation (reference wiring, genes placed by orthology)]
- NYR95_06085 [moaD] activates NYR95_06090 [MOCS2B].

[Genes]
- NYR95_09395: sulfurtransferase [K01011; EC 2.8.1.1, 2.8.1.2]
- mnmA (NYR95_11475): tRNA 2-thiouridine(34) synthase MnmA [K00566; EC 2.8.1.13]
- NYR95_06090: molybdenum cofactor biosynthesis protein MoaE [K03635; EC 2.8.1.12]
- moaA (NYR95_06070): GTP 3',8-cyclase MoaA [K03639; EC 4.1.99.22]
- NYR95_06085: MoaD/ThiS family protein [K03636]
- moaC (NYR95_06080): cyclic pyranopterin monophosphate synthase MoaC [K03637; EC 4.6.1.17]
- moaB (NYR95_05390): molybdenum cofactor biosynthesis protein B [K03638; EC 2.7.7.75]
- thiS (NYR95_17230): sulfur carrier protein ThiS [K03154]
